Organism: Mus musculus (translated from human by orthology)

Regulation collected from pathway and interaction resources:
Ar (Androgen receptor) regulates transcription of [this gene product] [HTRIdb; PMID 20610535]

Target: Ropn1
Identifier: Q9ESG2
Protein name: Ropporin-1